Pathway: Peptidoglycan biosynthesis - Kosakonia sp. MUSA4
KEGG pathway kou00550
Organism: Kosakonia sp. MUSA4 (Prokaryotes > Bacteria > Enterobacteria > Kosakonia)
The steps and any description are KEGG's general ones. This genome's genes are matched to them by orthology.
Class: Metabolism > Glycan biosynthesis and metabolism

Peptidoglycan is a macromolecule made of long aminosugar strands cross-linked by short peptides. It forms the cell wall in bacteria surrounding the cytoplasmic membrane. The glycan strands are typically comprised of repeating N-acetylglucosamine (GlcNAc) and N-acetylmuramic acid (MurNAc) disaccharides. Each MurNAc is linked to a peptide of three to five amino acid residues. Disaccharide subunits are first assembled on the cytoplasmic side of the bacterial membrane on a polyisoprenoid anchor (lipid I and II). Polymerization of disaccharide subunits by transglycosylases and cross-linking of glycan strands by transpeptidases occur on the other side of the membrane. Bacterial cell wall biosynthesis inhibitors form a major class of antibiotics.

Reactions
* UDP-N-acetyl-alpha-D-glucosamine => UDP-N-acetyl-3-(1-carboxyvinyl)-D-glucosamine. Phosphoenolpyruvate + UDP-N-acetyl-alpha-D-glucosamine <=> UDP-N-acetyl-3-(1-carboxyvinyl)-D-glucosamine + Orthophosphate (R00660, EC 2.5.1.7). Catalysed by UDP-N-acetylglucosamine 1-carboxyvinyltransferase: murA (C0557_23500).
* UDP-N-acetyl-3-(1-carboxyvinyl)-D-glucosamine => UDP-N-acetylmuramate. UDP-N-acetylmuramate + NAD+ <=> UDP-N-acetyl-3-(1-carboxyvinyl)-D-glucosamine + NADH + H+ (R03191, EC 1.3.1.98). Catalysed by UDP-N-acetylmuramate dehydrogenase: murB (C0557_27535).
* UDP-N-acetylmuramate => UDP-N-acetylmuramoyl-L-alanine. ATP + UDP-N-acetylmuramate + L-Alanine <=> ADP + Orthophosphate + UDP-N-acetylmuramoyl-L-alanine (R03193, EC 6.3.2.8). Catalysed by UDP-N-acetylmuramate--alanine ligase: C0557_03115.
* UDP-N-acetylmuramoyl-L-alanine => UDP-N-acetylmuramoyl-L-alanyl-D-glutamate. ATP + UDP-N-acetylmuramoyl-L-alanine + D-Glutamate <=> ADP + Orthophosphate + UDP-N-acetylmuramoyl-L-alanyl-D-glutamate (R02783, EC 6.3.2.9). Catalysed by UDP-N-acetylmuramoylalanine--D-glutamate ligase: C0557_03100.
* UDP-N-acetylmuramoyl-L-alanyl-gamma-D-glutamyl-L-lysine + D-Alanyl-D-alanine => UDPMurNAc(oyl-L-Ala-D-gamma-Glu-L-Lys-D-Ala-D-Ala). ATP + UDP-N-acetylmuramoyl-L-alanyl-gamma-D-glutamyl-L-lysine + D-Alanyl-D-alanine <=> ADP + Orthophosphate + UDPMurNAc(oyl-L-Ala-D-gamma-Glu-L-Lys-D-Ala-D-Ala) (R04573, EC 6.3.2.10). Catalysed by UDP-N-acetylmuramoyl-tripeptide--D-alanyl-D-alanine ligase: C0557_03090.
* UDPMurNAc(oyl-L-Ala-D-gamma-Glu-L-Lys-D-Ala-D-Ala) + di-trans,poly-cis-Undecaprenyl phosphate => MurAc(oyl-L-Ala-D-gamma-Glu-L-Lys-D-Ala-D-Ala)-diphospho-undecaprenol. UDPMurNAc(oyl-L-Ala-D-gamma-Glu-L-Lys-D-Ala-D-Ala) + di-trans,poly-cis-Undecaprenyl phosphate <=> UMP + MurAc(oyl-L-Ala-D-gamma-Glu-L-Lys-D-Ala-D-Ala)-diphospho-undecaprenol (R05629, EC 2.7.8.13). Catalysed by phospho-N-acetylmuramoyl-pentapeptide-transferase: C0557_03095.
* MurAc(oyl-L-Ala-D-gamma-Glu-L-Lys-D-Ala-D-Ala)-diphospho-undecaprenol => Undecaprenyl-diphospho-N-acetylmuramoyl-(N-acetylglucosamine)-L-alanyl-gamma-D-glutamyl-L-lysyl-D-alanyl-D-alanine. MurAc(oyl-L-Ala-D-gamma-Glu-L-Lys-D-Ala-D-Ala)-diphospho-undecaprenol + UDP-N-acetyl-alpha-D-glucosamine <=> Undecaprenyl-diphospho-N-acetylmuramoyl-(N-acetylglucosamine)-L-alanyl-gamma-D-glutamyl-L-lysyl-D-alanyl-D-alanine + UDP (R05662, EC 2.4.1.227). Catalysed by UDP-N-acetylglucosamine--N-acetylmuramyl-(pentapeptide) pyrophosphoryl-undecaprenol N-acetylglucosamine transferase: murG (C0557_03110).
* UDP-N-acetylmuramoyl-L-alanyl-D-glutamate => UDP-N-acetylmuramoyl-L-alanyl-gamma-D-glutamyl-meso-2,6-diaminopimelate. ATP + UDP-N-acetylmuramoyl-L-alanyl-D-glutamate + meso-2,6-Diaminoheptanedioate <=> ADP + Orthophosphate + UDP-N-acetylmuramoyl-L-alanyl-gamma-D-glutamyl-meso-2,6-diaminopimelate (R02788, EC 6.3.2.13). Catalysed by UDP-N-acetylmuramoyl-L-alanyl-D-glutamate--2,6-diaminopimelate ligase: C0557_03085.
* UDP-N-acetylmuramoyl-L-alanyl-gamma-D-glutamyl-meso-2,6-diaminopimelate + D-Alanyl-D-alanine => UDP-N-acetylmuramoyl-L-alanyl-D-glutamyl-6-carboxy-L-lysyl-D-alanyl-D-alanine. ATP + UDP-N-acetylmuramoyl-L-alanyl-gamma-D-glutamyl-meso-2,6-diaminopimelate + D-Alanyl-D-alanine <=> ADP + Orthophosphate + UDP-N-acetylmuramoyl-L-alanyl-D-glutamyl-6-carboxy-L-lysyl-D-alanyl-D-alanine (R04617, EC 6.3.2.10). Catalysed by UDP-N-acetylmuramoyl-tripeptide--D-alanyl-D-alanine ligase: C0557_03090.
* UDP-N-acetylmuramoyl-L-alanyl-D-glutamyl-6-carboxy-L-lysyl-D-alanyl-D-alanine + di-trans,poly-cis-Undecaprenyl phosphate => Undecaprenyl-diphospho-N-acetylmuramoyl-L-alanyl-D-glutamyl-meso-2,6-diaminopimeloyl-D-alanyl-D-alanine. UDP-N-acetylmuramoyl-L-alanyl-D-glutamyl-6-carboxy-L-lysyl-D-alanyl-D-alanine + di-trans,poly-cis-Undecaprenyl phosphate <=> UMP + Undecaprenyl-diphospho-N-acetylmuramoyl-L-alanyl-D-glutamyl-meso-2,6-diaminopimeloyl-D-alanyl-D-alanine (R05630, EC 2.7.8.13). Catalysed by phospho-N-acetylmuramoyl-pentapeptide-transferase: C0557_03095.
* Undecaprenyl-diphospho-N-acetylmuramoyl-L-alanyl-D-glutamyl-meso-2,6-diaminopimeloyl-D-alanyl-D-alanine => Undecaprenyl-diphospho-N-acetylmuramoyl-(N-acetylglucosamine)-L-alanyl-D-glutamyl-meso-2,6-diaminopimeloyl-D-alanyl-D-alanine. Undecaprenyl-diphospho-N-acetylmuramoyl-L-alanyl-D-glutamyl-meso-2,6-diaminopimeloyl-D-alanyl-D-alanine + UDP-N-acetyl-alpha-D-glucosamine <=> Undecaprenyl-diphospho-N-acetylmuramoyl-(N-acetylglucosamine)-L-alanyl-D-glutamyl-meso-2,6-diaminopimeloyl-D-alanyl-D-alanine + UDP (R05032, EC 2.4.1.227). Catalysed by UDP-N-acetylglucosamine--N-acetylmuramyl-(pentapeptide) pyrophosphoryl-undecaprenol N-acetylglucosamine transferase: murG.
* UDP-N-acetyl-3-(1-carboxyvinyl)-D-glucosamine => UDP-N-acetylmuramate. UDP-N-acetylmuramate + NADP+ <=> UDP-N-acetyl-3-(1-carboxyvinyl)-D-glucosamine + NADPH + H+ (R03192, EC 1.3.1.98). Catalysed by UDP-N-acetylmuramate dehydrogenase: murB.
* D-Alanine <=> D-Alanyl-D-alanine. ATP + 2 D-Alanine <=> ADP + Orthophosphate + D-Alanyl-D-alanine (R01150, EC 6.3.2.4). Catalysed by D-alanine-D-alanine ligase: C0557_01420, ddl (C0557_03120), C0557_04785.
* trans,trans-Farnesyl diphosphate => di-trans,poly-cis-Undecaprenyl diphosphate. trans,trans-Farnesyl diphosphate + 8 Isopentenyl diphosphate <=> di-trans,poly-cis-Undecaprenyl diphosphate + 8 Diphosphate (R06447, EC 2.5.1.31). Catalysed by undecaprenyl diphosphate synthase: C0557_03490.
* di-trans,poly-cis-Undecaprenyl diphosphate => di-trans,poly-cis-Undecaprenyl phosphate. di-trans,poly-cis-Undecaprenyl diphosphate + H2O <=> di-trans,poly-cis-Undecaprenyl phosphate + Orthophosphate (R05627, EC 3.6.1.27). Catalysed by undecaprenyl-diphosphatase: C0557_22945; undecaprenyl-diphosphatase: C0557_07890.

Other genes on the map
* C0557_23590: monofunctional biosynthetic peptidoglycan transglycosylase [K03814; EC 2.4.99.28]
* C0557_24390: carboxypeptidase/penicillin-binding protein 1A [K05366; EC 2.4.99.28, 3.4.16.4]
* mrcB (C0557_03365): penicillin-binding protein 1B [K05365; EC 2.4.99.28, 3.4.16.4]
* C0557_18700: penicillin-binding protein 1C [K05367; EC 2.4.99.28]
* C0557_03105: cell division protein FtsW [K03588; EC 2.4.99.28]
* C0557_06790: rod shape-determining protein RodA [K05837; EC 2.4.99.28]
* C0557_06795: penicillin-binding protein 2 [K05515; EC 3.4.16.4]
* C0557_00555: peptidoglycan synthase [K03587; EC 3.4.16.4]
* C0557_03080: peptidoglycan glycosyltransferase FtsI [K03587; EC 3.4.16.4]
* C0557_06780: serine-type D-Ala-D-Ala carboxypeptidase [K07258; EC 3.4.16.4]
* C0557_07880: serine-type D-Ala-D-Ala carboxypeptidase [K07258; EC 3.4.16.4]
* C0557_16285: serine-type D-Ala-D-Ala carboxypeptidase DacD [K07258; EC 3.4.16.4]
* C0557_23465: serine-type D-Ala-D-Ala carboxypeptidase [K07259; EC 3.4.16.4, 3.4.21.-]
